Methylglyoxal degradation in Salipiger bermudensis HTCC2601

Class: Secondary metabolite metabolism. Proteins placed by automatic annotation (unreviewed entries).

Sub-pathway: (R)-lactate from methylglyoxal
Step 2 of 2: hydroxyacylglutathione hydrolase (EC 3.1.2.6). Genes: gloB (R2601_13995, Q0FVP3)
  an S-(2-hydroxyacyl)glutathione + H2O = a 2-hydroxy carboxylate + glutathione + H(+) [RHEA:21864]
